Organism: Elaeis guineensis
Source: MapMan bin assignment (PLAZA 5.0)

Genes assigned to this bin (3):
- p5.00_sc00091_p0040
- p5.00_sc00078_p0018
- p5.00_sc00091_p0041

MapMan bin: Protein biosynthesis > ribosome biogenesis > large ribosomal subunit (LSU) > LSU proteome > component RPL17
Identifier: 17.1.2.1.17
Parent bin: Protein biosynthesis > ribosome biogenesis > large ribosomal subunit (LSU) > LSU proteome
